Gut microbiome atlas model msp_0035: Fatty Acid Degradation
Organism: Bacteroides dorei (metagenomic species pangenome msp_0035)
9 reactions.
The model file names no subsystems; reactions are grouped by the subsystem or pathway that their identifiers have in BiGG, VMH, KEGG or MetaCyc, so a group may be only a fragment of its pathway.

- FADH2 + (2E)-Hexadecenoyl-CoA => FAD + Palmitoyl-CoA in the cytosol. Palmitoyl-CoA:oxygen 2-oxidoreductase (EC 1.3.3.6, 1.3.99.3, 1.3.99.13, 1.3.99.-), no gene assigned.
- (S)-3-Hydroxybutyryl-CoA <=> H2O + Crotonyl-CoA in the cytosol. (S)-3-Hydroxybutanoyl-CoA hydro-lyase (EC 4.2.1.17), no gene assigned.
- Crotonyl-CoA + FADH2 => FAD + Butyryl-CoA in the cytosol. Butanoyl-CoA:oxygen 2-oxidoreductase (EC 1.3.3.6, 1.3.99.2, 1.3.99.3, 1.3.99.-), no gene assigned.
- FADH2 + (2E)-Octenoyl-CoA => FAD + Octanoyl-CoA in the cytosol. Octanoyl-CoA:oxygen 2-oxidoreductase (EC 1.3.3.6, 1.3.99.3, 1.3.99.13, 1.3.99.-), no gene assigned.
- FADH2 + (2E)-Dodecenoyl-CoA => FAD + Lauroyl-CoA in the cytosol. Lauroyl-CoA:(acceptor) 2,3-oxidoreductase (EC 1.3.3.6, 1.3.99.3, 1.3.99.13, 1.3.99.-), no gene assigned.
- FADH2 + (2E)-Tetradecenoyl-CoA => FAD + Myristoyl-CoA in the cytosol. Tetradecanoyl-CoA:(acceptor) 2,3-oxidoreductase (EC 1.3.3.6, 1.3.99.3, 1.3.99.13, 1.3.99.-), no gene assigned.
- FADH2 + (2E)-Hexenoyl-CoA => FAD + Hexanoyl-CoA in the cytosol. Hexanoyl-CoA:(acceptor) 2,3-oxidoreductase (EC 1.3.3.6, 1.3.99.2, 1.3.99.3, 1.3.99.13, 1.3.99.-), no gene assigned.
- FADH2 + (2E)-Decenoyl-CoA => FAD + Decanoyl-CoA in the cytosol. Decanoyl-CoA:(acceptor) 2,3-oxidoreductase (EC 1.3.3.6, 1.3.99.3, 1.3.99.13, 1.3.99.-), no gene assigned.
- NAD + Reduced rubredoxin <=> NADH + H+ + Oxidized rubredoxin in the cytosol. Rubredoxin:NAD+ oxidoreductase (EC 1.18.1.1, 1.18.1.4), no gene assigned.